Organism: Marinomonas alcarazii. Proteins placed by automatic annotation (unreviewed entries).

Sub-pathway: XMP from xanthine
Step 1 of 1: xanthine phosphoribosyltransferase (EC 2.4.2.22); hypoxanthine phosphoribosyltransferase (EC 2.4.2.8). Genes: gpt (DFP75_1173, A0A318UQU0)
  XMP + diphosphate = xanthine + 5-phospho-alpha-D-ribose 1-diphosphate [RHEA:10800]
  GMP + diphosphate = guanine + 5-phospho-alpha-D-ribose 1-diphosphate [RHEA:25424]
  IMP + diphosphate = hypoxanthine + 5-phospho-alpha-D-ribose 1-diphosphate [RHEA:17973]

Pathway: XMP biosynthesis via salvage pathway (purine metabolism) in Marinomonas alcarazii.
